Organism: Cajanus Cajan
Source: PigeonpeaCyc enzyme list, placed on PMN pathways by enzyme name (computationally predicted pathway/genome database)

Steps:
1. D-glucopyranose 6-phosphate + NADP+ => 6-phospho D-glucono-1,5-lactone + NADPH + H+ (EC 1.1.1.49)
   enzyme: NADP+-dependent glucose-6-phosphate dehydrogenase, encoded by CAJAN_23570.1, CAJAN_40468.1, CAJAN_10569.1, CAJAN_25828.1, CAJAN_00276.1
2. 6-phospho D-glucono-1,5-lactone + H2O => H+ + D-gluconate 6-phosphate (EC 3.1.1.31)
   enzyme: 6-phosphogluconolactonase, encoded by CAJAN_08776.1, CAJAN_04606.1, CAJAN_04610.1, CAJAN_01731.1, CAJAN_30242.1
3. D-gluconate 6-phosphate + NADP+ => D-ribulose 5-phosphate + CO2 + NADPH (EC 1.1.1.44)
   enzyme: 6-phosphogluconate dehydrogenase, decarboxylating, encoded by CAJAN_20125.1, CAJAN_20126.1, CAJAN_13670.1

Genes (13): CAJAN_23570.1, CAJAN_40468.1, CAJAN_10569.1, CAJAN_25828.1, CAJAN_00276.1, CAJAN_08776.1, CAJAN_04606.1, CAJAN_04610.1, CAJAN_01731.1, CAJAN_30242.1, CAJAN_20125.1, CAJAN_20126.1, CAJAN_13670.1

Pathway name: pentose phosphate pathway (oxidative branch) I

Identifier: OXIDATIVEPENT-PWY
Pathway class: Pentose Phosphate Pathways
Part of: pentose phosphate pathway
Linked pathways: D-ribulose 5-phosphate -> pentose phosphate pathway (non-oxidative branch); D-gluconate 6-phosphate -> Entner-Doudoroff shunt
Evidence in the reference record: experimental

Summary (from the reference record of this pathway):
General Information: The pentose phosphate pathway is an alternative way of oxidizing glucose. This oxidation is coupled with NADPH synthesis. The pathway has two primary reaction sequences: the pentose phosphate pathway (oxidative branch) I and the pentose phosphate pathway (non-oxidative branch). In the former (the branch represented here), β-D-glucose 6-phosphate is oxidized to D-ribulose 5-phosphate; this step is the source of reducing equivalents for biosynthesis reactions in the shape of NADPH. The subsequent non-oxidative portion represents a series of transaldolase and transketolase reactions, in which D-ribulose 5-phosphate is converted into β-D-fructofuranose 6-phosphate and D-glyceraldehyde 3-phosphate. As a result this pathway is a source of reducing power and is also important for the conversion of hexoses to pentoses. This pathway is usually understood to be cytosolic. However, it was shown in spinach that the complete set of pentose phosphate pathway enzymes could be found in the chloroplasts of leaf cells, whereas only enzymes covering the first two steps of the pathway could be found in the cytosol [PMID 12228497].
